Pathway: Pinene, camphor and geraniol degradation - Jejuibacter calystegiae
KEGG pathway izh00907
Organism: Jejuibacter calystegiae (Prokaryotes > Bacteria > Enterobacteria > Jejuibacter)
Projected from a reference pathway through KEGG orthologs, so not all of it need apply to this organism.
Class: Metabolism > Metabolism of terpenoids and polyketides

Reactions
Geraniol => Geranial. Geraniol + NADP+ <=> Geranial + NADPH + H+ (R03581, EC 1.1.1.183). Catalysed by alcohol/geraniol dehydrogenase (NADP+): FEM41_08430.
7-Methyl-3-oxo-6-octenoyl-CoA => 5-Methylhex-4-enoyl-CoA. 7-Methyl-3-oxo-6-octenoyl-CoA + CoA <=> 5-Methylhex-4-enoyl-CoA + Acetyl-CoA (R08091, EC 2.3.1.16). Catalysed by acetyl-CoA acyltransferase: fadA (FEM41_06860), fadI (FEM41_22620).
(2E)-5-Methylhexa-2,4-dienoyl-CoA => 3-Hydroxy-5-methylhex-4-enoyl-CoA. (2E)-5-Methylhexa-2,4-dienoyl-CoA + H2O <=> 3-Hydroxy-5-methylhex-4-enoyl-CoA (R08093, EC 4.2.1.17). Catalysed by enoyl-CoA hydratase: FEM41_18565; 3-hydroxyacyl-CoA dehydrogenase / enoyl-CoA hydratase / 3-hydroxybutyryl-CoA epimerase: fadJ (FEM41_22615); 3-hydroxyacyl-CoA dehydrogenase / enoyl-CoA hydratase / 3-hydroxybutyryl-CoA epimerase / enoyl-CoA isomerase: fadB (FEM41_06865).
3-Hydroxy-5-methylhex-4-enoyl-CoA => 5-Methyl-3-oxo-4-hexenoyl-CoA. 3-Hydroxy-5-methylhex-4-enoyl-CoA + NAD+ <=> 5-Methyl-3-oxo-4-hexenoyl-CoA + NADH + H+ (R08094, EC 1.1.1.35). Catalysed by 3-hydroxyacyl-CoA dehydrogenase / enoyl-CoA hydratase / 3-hydroxybutyryl-CoA epimerase: fadJ; 3-hydroxyacyl-CoA dehydrogenase / enoyl-CoA hydratase / 3-hydroxybutyryl-CoA epimerase / enoyl-CoA isomerase: fadB.
5-Methyl-3-oxo-4-hexenoyl-CoA => 3-Methylcrotonyl-CoA. 5-Methyl-3-oxo-4-hexenoyl-CoA + CoA <=> 3-Methylcrotonyl-CoA + Acetyl-CoA (R08095, EC 2.3.1.16). Catalysed by acetyl-CoA acyltransferase: fadA, fadI.
cis-2-Methyl-5-isopropylhexa-2,5-dienoyl-CoA => 3-Hydroxy-2,6-dimethyl-5-methylene-heptanoyl-CoA. cis-2-Methyl-5-isopropylhexa-2,5-dienoyl-CoA + H2O <=> 3-Hydroxy-2,6-dimethyl-5-methylene-heptanoyl-CoA (R06411, EC 4.2.1.17). Catalysed by enoyl-CoA hydratase: FEM41_18565; 3-hydroxyacyl-CoA dehydrogenase / enoyl-CoA hydratase / 3-hydroxybutyryl-CoA epimerase: fadJ; 3-hydroxyacyl-CoA dehydrogenase / enoyl-CoA hydratase / 3-hydroxybutyryl-CoA epimerase / enoyl-CoA isomerase: fadB.
trans-2-Methyl-5-isopropylhexa-2,5-dienoyl-CoA => 3-Hydroxy-2,6-dimethyl-5-methylene-heptanoyl-CoA. trans-2-Methyl-5-isopropylhexa-2,5-dienoyl-CoA + H2O <=> 3-Hydroxy-2,6-dimethyl-5-methylene-heptanoyl-CoA (R06412, EC 4.2.1.17). Catalysed by enoyl-CoA hydratase: FEM41_18565; 3-hydroxyacyl-CoA dehydrogenase / enoyl-CoA hydratase / 3-hydroxybutyryl-CoA epimerase: fadJ; 3-hydroxyacyl-CoA dehydrogenase / enoyl-CoA hydratase / 3-hydroxybutyryl-CoA epimerase / enoyl-CoA isomerase: fadB.
Nerol => cis-Citral. Nerol + NADP+ <=> cis-Citral + NADPH + H+ (R08083, EC 1.1.1.183). Catalysed by alcohol/geraniol dehydrogenase (NADP+): FEM41_08430.
